Pathway: Glycosaminoglycan degradation - Malania oleifera
KEGG pathway mof00531
Organism: Malania oleifera (Eukaryotes > Plants > Eudicots > Ximeniaceae)
Genes are placed on KEGG's reference pathway by orthology. The organism may not use every step.
Class: Metabolism > Glycan biosynthesis and metabolism

[Keratan sulfate degradation (module M00079, partly present)]
1) Keratan sulfate => (Gal)2 (GlcNAc)2 (S)3. Reaction R07805. No gene is listed for this step.
2) (Gal)2 (GlcNAc)2 (S)3 => (Gal)2 (GlcNAc)2 (S)2. Reaction R07806. No gene is listed for this step.
3) (Gal)2 (GlcNAc)2 (S)2 => (Gal)1 (GlcNAc)2 (S)2. G01977 + H2O <=> G13073 + D-Galactose (R07807, EC 3.2.1.23). Catalysed by beta-galactosidase: 131164927.
4) (Gal)1 (GlcNAc)2 (S)2 => (Gal)1 (GlcNAc)2 (S)1. Reaction R07808. No gene is listed for this step.
5) (Gal)1 (GlcNAc)2 (S)1 => (Gal)1 (GlcNAc)1 (S)1. G13074 + H2O <=> G01391 + N-Acetyl-D-glucosamine (R07809, EC 3.2.1.52). Catalysed by hexosaminidase: 131152066, 131153094, 131165581.
Alternative to steps 4-5: (Gal)1 (GlcNAc)2 (S)2 => (Gal)1 (GlcNAc)1 (S)1. G13073 + H2O <=> G01391 + N-Acetyl-D-glucosamine 6-sulfate (R07810, EC 3.2.1.52). Catalysed by hexosaminidase: 131152066, 131153094, 131165581.

[Further reactions]
Heparan sulfate <=> (GlcA)2 (GlcN)1 (GlcNAc)1 (LIdoA)1 (S)4. Heparan sulfate + H2O <=> Heparan sulfate + G13034 (R07811, EC 3.2.1.166). Catalysed by heparanase: 131144596, 131146317, 131151091, 131158182, 131158183.
(GlcA)2 (GlcNAc)2 (S)2 => (GlcA)2 (GlcNAc)1 (S)2. G13038 + H2O <=> G13039 + N-Acetyl-D-glucosamine (R07816, EC 3.2.1.50). Catalysed by alpha-N-acetylglucosaminidase: 131165002.
